MapMan bin: Secondary metabolism > terpenoids > carotenoid biosynthesis > xanthophylls > carotenoid hydroxylase activities > carotenoid beta-ring hydroxylase (BCH)
Species: Magnolia biondii
Database: MapMan bin assignment (PLAZA 5.0)
Identifier: 9.1.6.2.1.1
Parent bin: Secondary metabolism > terpenoids > carotenoid biosynthesis > xanthophylls > carotenoid hydroxylase activities

Genes assigned to this bin (4):
- MBI04_g18152_MAGBIO
- MBI04_g41503_MAGBIO
- MBI07_g26349_MAGBIO
- MBI11_g24495_MAGBIO
